A KEGG organism pathway
Organism: Corynebacterium felinum (Prokaryotes > Bacteria > Actinomycetota > Corynebacterium)
Genes are placed on KEGG's reference pathway by orthology. The organism may not use every step.

Reactions:
* D-Glucose 1-phosphate => dTDP-glucose. dTTP + D-Glucose 1-phosphate <=> Diphosphate + dTDP-glucose (R02328, EC 2.7.7.24). Catalysed by glucose-1-phosphate thymidylyltransferase: rmlA (CFELI_01095).
* dTDP-glucose => dTDP-4-oxo-6-deoxy-D-glucose. dTDP-glucose <=> dTDP-4-oxo-6-deoxy-D-glucose + H2O (R06513, EC 4.2.1.46). Catalysed by dTDP-glucose 4,6-dehydratase: rmlB (CFELI_01105).

This pathway is Acarbose and validamycin biosynthesis - Corynebacterium felinum.
KEGG pathway cfeu00525
Class: Metabolism > Biosynthesis of other secondary metabolites
